L-homocysteine biosynthesis in Streptomyces griseoluteus

Class: Amino-acid biosynthesis. Proteins placed by automatic annotation (unreviewed entries).

Sub-pathway: L-homocysteine from S-adenosyl-L-homocysteine
Step 1 of 1: adenosylhomocysteinase (EC 3.13.2.1). Genes: ahcY (E5082_14665, A0A4Z1DIM9)
  S-adenosyl-L-homocysteine + H2O = L-homocysteine + adenosine [RHEA:21708]
